FANhyb_rscf00000964.1.g00005.1 targets
Fragaria x ananassa, PlantRegMap

Method: promoter scan with the factor's binding motif, no further support

Genes with the motif in their promoter (215):
FANhyb_icon00000035_a.1.g00001.1, FANhyb_icon00000133_a.1.g00001.1, FANhyb_icon00000243_a.1.g00001.1, FANhyb_icon00000314_a.1.g00001.1, FANhyb_icon00000424_a.1.g00001.1, FANhyb_icon00000428_a.1.g00001.1, FANhyb_icon00000540_a.1.g00001.1, FANhyb_icon00000636_a.1.g00001.1, FANhyb_icon00000651_a.1.g00001.1, FANhyb_icon00000708_a.1.g00001.1, FANhyb_icon00002437_a.1.g00002.1, FANhyb_icon00002457_a.1.g00001.1, FANhyb_icon00003201_a.1.g00001.1, FANhyb_icon00003201_a.1.g00002.1, FANhyb_icon00004963_a.1.g00001.1, FANhyb_icon00005563_a.1.g00001.1, FANhyb_icon00005617_a.1.g00001.1, FANhyb_icon00005749_a.1.g00001.1, FANhyb_icon00005876_a.1.g00001.1, FANhyb_icon00006197_a.1.g00001.1, FANhyb_icon00006710_a.1.g00001.1, FANhyb_icon00006806_a.1.g00001.1, FANhyb_icon00007144_a.1.g00001.1, FANhyb_icon00007195_a.1.g00001.1, FANhyb_icon00007253_a.1.g00001.1,
FANhyb_icon00009327_a.1.g00001.1, FANhyb_icon00009570_a.1.g00001.1, FANhyb_icon00010761_a.1.g00001.1, FANhyb_icon00011376_a.1.g00001.1, FANhyb_icon00011982_a.1.g00001.1, FANhyb_icon00013487_a.1.g00001.1, FANhyb_icon00014124_a.1.g00001.1, FANhyb_icon00015298_a.1.g00001.1, FANhyb_icon00016362_a.1.g00001.1, FANhyb_icon00016977_a.1.g00001.1, FANhyb_icon00019185_a.1.g00001.1, FANhyb_icon00019551_a.1.g00001.1, FANhyb_icon00020114_a.1.g00001.1, FANhyb_icon00020153_a.1.g00001.1, FANhyb_icon00020171_a.1.g00001.1, FANhyb_icon00020726_a.1.g00001.1, FANhyb_icon00021611_a.1.g00001.1, FANhyb_icon00021927_a.1.g00002.1, FANhyb_icon00021956_a.1.g00001.1, FANhyb_icon00024520_a.1.g00001.1, FANhyb_icon00025517_a.1.g00001.1, FANhyb_icon00025713_a.1.g00001.1, FANhyb_icon00026420_a.1.g00001.1, FANhyb_icon00026670_a.1.g00001.1, FANhyb_icon00027690_a.1.g00001.1,
FANhyb_icon00027726_a.1.g00001.1, FANhyb_icon00028561_a.1.g00001.1, FANhyb_icon00028770_a.1.g00001.1, FANhyb_icon00029109_a.1.g00001.1, FANhyb_icon00029936_a.1.g00001.1, FANhyb_icon00030693_a.1.g00001.1, FANhyb_icon00031231_a.1.g00001.1, FANhyb_icon00031501_a.1.g00001.1, FANhyb_icon00031743_a.1.g00001.1, FANhyb_icon00033585_a.1.g00001.1, FANhyb_icon00035487_a.1.g00001.1, FANhyb_icon00037278_a.1.g00001.1, FANhyb_icon00039961_a.1.g00001.1, FANhyb_icon00041354_a.1.g00001.1, FANhyb_icon00041392_a.1.g00001.1, FANhyb_icon00042110_a.1.g00001.1, FANhyb_icon00045724_a.1.g00001.1, FANhyb_icon00050013_a.1.g00001.1, FANhyb_icon00055034_a.1.g00001.1, FANhyb_icon00058048_a.1.g00001.1, FANhyb_icon17414040_r.1.g00001.1, FANhyb_icon17763789_o.1.g00001.1, FANhyb_icon17763789_o.1.g00002.1, FANhyb_icon17869019_s.1.g00001.1, FANhyb_icon17939049_s.1.g00001.1,
FANhyb_icon18125361_s.1.g00001.1, FANhyb_icon18195641_s.1.g00001.1, FANhyb_icon18206685_s.1.g00001.1, FANhyb_icon18315959_o.1.g00001.1, FANhyb_icon18655265_s.1.g00001.1, FANhyb_icon18776307_s.1.g00001.1, FANhyb_icon18988203_s.1.g00001.1, FANhyb_icon19318217_s.1.g00001.1, FANhyb_icon19993837_s.1.g00001.1, FANhyb_icon20410179_s.1.g00001.1, FANhyb_iscf00351964_s.1.g00001.1, FANhyb_rscf00000004.1.g00013.1, FANhyb_rscf00000004.1.g00014.1, FANhyb_rscf00000005.1.g00008.1, FANhyb_rscf00000005.1.g00041.1, FANhyb_rscf00000009.1.g00015.1, FANhyb_rscf00000010.1.g00031.1, FANhyb_rscf00000023.1.g00031.1, FANhyb_rscf00000032.1.g00026.1, FANhyb_rscf00000064.1.g00013.1, FANhyb_rscf00000070.1.g00020.1, FANhyb_rscf00000072.1.g00014.1, FANhyb_rscf00000075.1.g00003.1, FANhyb_rscf00000075.1.g00004.1, FANhyb_rscf00000075.1.g00015.1,
FANhyb_rscf00000078.1.g00013.1, FANhyb_rscf00000082.1.g00009.1, FANhyb_rscf00000082.1.g00018.1, FANhyb_rscf00000092.1.g00009.1, FANhyb_rscf00000095.1.g00014.1, FANhyb_rscf00000095.1.g00015.1, FANhyb_rscf00000096.1.g00004.1, FANhyb_rscf00000096.1.g00017.1, FANhyb_rscf00000104.1.g00011.1, FANhyb_rscf00000118.1.g00002.1, FANhyb_rscf00000139.1.g00001.1, FANhyb_rscf00000139.1.g00002.1, FANhyb_rscf00000144.1.g00001.1, FANhyb_rscf00000173.1.g00003.1, FANhyb_rscf00000178.1.g00013.1, FANhyb_rscf00000178.1.g00014.1, FANhyb_rscf00000193.1.g00012.1, FANhyb_rscf00000205.1.g00012.1, FANhyb_rscf00000205.1.g00013.1, FANhyb_rscf00000224.1.g00014.1, FANhyb_rscf00000239.1.g00006.1, FANhyb_rscf00000246.1.g00013.1, FANhyb_rscf00000248.1.g00009.1, FANhyb_rscf00000250.1.g00003.1, FANhyb_rscf00000252.1.g00004.1,
FANhyb_rscf00000252.1.g00005.1, FANhyb_rscf00000253.1.g00007.1, FANhyb_rscf00000256.1.g00009.1, FANhyb_rscf00000267.1.g00010.1, FANhyb_rscf00000268.1.g00004.1, FANhyb_rscf00000277.1.g00004.1, FANhyb_rscf00000289.1.g00003.1, FANhyb_rscf00000294.1.g00003.1, FANhyb_rscf00000301.1.g00010.1, FANhyb_rscf00000305.1.g00008.1, FANhyb_rscf00000315.1.g00008.1, FANhyb_rscf00000321.1.g00002.1, FANhyb_rscf00000349.1.g00004.1, FANhyb_rscf00000415.1.g00008.1, FANhyb_rscf00000416.1.g00005.1, FANhyb_rscf00000448.1.g00009.1, FANhyb_rscf00000453.1.g00003.1, FANhyb_rscf00000478.1.g00004.1, FANhyb_rscf00000479.1.g00006.1, FANhyb_rscf00000496.1.g00006.1, FANhyb_rscf00000523.1.g00009.1, FANhyb_rscf00000526.1.g00005.1, FANhyb_rscf00000533.1.g00009.1, FANhyb_rscf00000535.1.g00003.1, FANhyb_rscf00000565.1.g00002.1,
FANhyb_rscf00000569.1.g00003.1, FANhyb_rscf00000622.1.g00004.1, FANhyb_rscf00000622.1.g00005.1, FANhyb_rscf00000635.1.g00001.1, FANhyb_rscf00000638.1.g00003.1, FANhyb_rscf00000672.1.g00002.1, FANhyb_rscf00000672.1.g00007.1, FANhyb_rscf00000686.1.g00004.1, FANhyb_rscf00000695.1.g00003.1, FANhyb_rscf00000720.1.g00003.1, FANhyb_rscf00000736.1.g00006.1, FANhyb_rscf00000760.1.g00001.1, FANhyb_rscf00000765.1.g00004.1, FANhyb_rscf00000779.1.g00006.1, FANhyb_rscf00000786.1.g00003.1, FANhyb_rscf00000826.1.g00004.1, FANhyb_rscf00000832.1.g00005.1, FANhyb_rscf00000930.1.g00004.1, FANhyb_rscf00000964.1.g00005.1, FANhyb_rscf00000984.1.g00002.1, FANhyb_rscf00001011.1.g00001.1, FANhyb_rscf00001041.1.g00006.1, FANhyb_rscf00001048.1.g00001.1, FANhyb_rscf00001118.1.g00004.1, FANhyb_rscf00001142.1.g00002.1,
FANhyb_rscf00001156.1.g00002.1, FANhyb_rscf00001217.1.g00005.1, FANhyb_rscf00001272.1.g00003.1, FANhyb_rscf00001444.1.g00002.1, FANhyb_rscf00001444.1.g00003.1, FANhyb_rscf00001497.1.g00002.1, FANhyb_rscf00001501.1.g00003.1, FANhyb_rscf00001615.1.g00004.1, FANhyb_rscf00001623.1.g00003.1, FANhyb_rscf00001674.1.g00001.1, FANhyb_rscf00001790.1.g00002.1, FANhyb_rscf00001794.1.g00002.1, FANhyb_rscf00001880.1.g00001.1, FANhyb_rscf00001880.1.g00002.1, FANhyb_rscf00001983.1.g00001.1, FANhyb_rscf00002114.1.g00001.1, FANhyb_rscf00002130.1.g00001.1, FANhyb_rscf00002338.1.g00001.1, FANhyb_rscf00002394.1.g00001.1, FANhyb_rscf00002536.1.g00002.1, FANhyb_rscf00002570.1.g00001.1, FANhyb_rscf00002594.1.g00002.1, FANhyb_rscf00002863.1.g00001.1, FANhyb_rscf00003198.1.g00002.1, FANhyb_rscf00003494.1.g00001.1,
FANhyb_rscf00003777.1.g00001.1, FANhyb_rscf00003815.1.g00002.1, FANhyb_rscf00004016.1.g00001.1, FANhyb_rscf00004016.1.g00002.1, FANhyb_rscf00004229.1.g00001.1, FANhyb_rscf00004780.1.g00001.1, FANhyb_rscf00005033.1.g00001.1, FANhyb_rscf00005065.1.g00001.1, FANhyb_rscf00005343.1.g00002.1, FANhyb_rscf00005995.1.g00001.1, FANhyb_rscf00006289.1.g00001.1, FANhyb_rscf00006532.1.g00002.1, FANhyb_rscf00006551.1.g00001.1, FANhyb_rscf00006618.1.g00001.1, FANhyb_rscf00007320.1.g00001.1
